C5-Branched dibasic acid metabolism - Kosakonia styphnolobii
KEGG pathway ksy00660
Organism: Kosakonia styphnolobii (Prokaryotes > Bacteria > Enterobacteria > Kosakonia)
Projected from a reference pathway through KEGG orthologs, so not all of it need apply to this organism.
Only part of this genome's gene assignments is listed here.
Class: Metabolism > Carbohydrate metabolism

Reactions:
- (R)-2-Methylmalate <=> 2-Methylmaleate. (R)-2-Methylmalate <=> 2-Methylmaleate + H2O (R03896, EC 4.2.1.35). Catalysed by 3-isopropylmalate/(R)-2-methylmalate dehydratase small subunit: leuD (Q5705_12870).
- 2-Methylmaleate <=> D-erythro-3-Methylmalate. 2-Methylmaleate + H2O <=> D-erythro-3-Methylmalate (R03898, EC 4.2.1.35). Catalysed by 3-isopropylmalate/(R)-2-methylmalate dehydratase small subunit: leuD.
- Pyruvate => (S)-2-Acetolactate. (S)-2-Acetolactate + CO2 <=> 2 Pyruvate (R00226, EC 2.2.1.6). Catalysed by acetolactate synthase I/III small subunit: ilvN (Q5705_12835).
- Itaconate <=> Itaconyl-CoA. ATP + Itaconate + CoA <=> ADP + Orthophosphate + Itaconyl-CoA (R02404, EC 6.2.1.5). Catalysed by succinyl-CoA synthetase alpha subunit: sucD (Q5705_07340); succinyl-CoA synthetase beta subunit: sucC (Q5705_07335).
